L-arginine biosynthesis in Fomitopsis schrenkii

Class: Amino-acid biosynthesis. Proteins placed by automatic annotation (unreviewed entries).

Sub-pathway: N(2)-acetyl-L-ornithine from L-glutamate
Step 1 of 4: amino-acid N-acetyltransferase (EC 2.3.1.1). Genes: FOMPIDRAFT_1058260 (S8G0J0)
  L-glutamate + acetyl-CoA = N-acetyl-L-glutamate + CoA + H(+) [RHEA:24292]
Step 1 of 4: amino-acid N-acetyltransferase (EC 2.3.1.1); glutamate N-acetyltransferase (EC 2.3.1.35). Genes: FOMPIDRAFT_149525 (S8EDH6)
  L-glutamate + acetyl-CoA = N-acetyl-L-glutamate + CoA + H(+) [RHEA:24292]
  N(2)-acetyl-L-ornithine + L-glutamate = N-acetyl-L-glutamate + L-ornithine [RHEA:15349]
Step 2 of 4: acetylglutamate kinase (EC 2.7.2.8). Genes: FOMPIDRAFT_1025150 (S8DVF7)
  N-acetyl-L-glutamate + ATP = N-acetyl-L-glutamyl 5-phosphate + ADP [RHEA:14629]

Not placed at a step:
Other members. Genes: FOMPIDRAFT_1023530 (S8E7H7)
